AGORA2 Ruminococcus bromii ATCC 27255: Propanoate metabolism
Organism: Ruminococcus bromii ATCC 27255
3 reactions and 5 genes.

1. Acetoacetyl Coenzyme A:Acetate Coa-Transferase, EC 6.2.1.16
   Acetoacetate + ATP + CoA → Acetoacetyl-CoA + AMP + Diphosphate  (cytosol)
   Genes: (RBATCC27255_RS07325 or RBATCC27255_RS07715 or RBATCC27255_RS05030) and unknown gene

2. 2-Oxobutanoate formate lyase, EC 2.3.1.54
   2-Oxobutanoate + CoA → Formate + Propanoyl-CoA  (cytosol)
   Genes: RBATCC27255_RS03060

3. Propionate kinase, EC 2.7.2.1
   ADP + Propanoyl phosphate ⇌ ATP + Propionate  (cytosol)
   Genes: RBATCC27255_RS09560

Genes: RBATCC27255_RS07325, RBATCC27255_RS07715, RBATCC27255_RS05030, RBATCC27255_RS03060, RBATCC27255_RS09560